Peptidyl-diphthamide biosynthesis in Burhinus bistriatus

Class: Protein modification. Proteins placed by automatic annotation (unreviewed entries).

Member: diphthine--ammonia ligase (EC 6.3.1.14). Genes: Dph6 (BURBIS_R10308, A0A7K4SPM3)
  diphthine-[translation elongation factor 2] + NH4(+) + ATP = diphthamide-[translation elongation factor 2] + AMP + diphosphate + H(+) [RHEA:19753]
Member: 2-(3-amino-3-carboxypropyl)histidine synthase (EC 2.5.1.108). Genes: Dph1 (BURBIS_R00811, A0A7K4T1R7)
  L-histidyl-[translation elongation factor 2] + S-adenosyl-L-methionine = 2-[(3S)-amino-3-carboxypropyl]-L-histidyl-[translation elongation factor 2] + S-methyl-5'-thioadenosine + H(+) [RHEA:36783]
Member: diphthine methyl ester synthase (EC 2.1.1.314). Genes: Dph5 (BURBIS_R09305, A0A7K4TNP0)
  2-[(3S)-amino-3-carboxypropyl]-L-histidyl-[translation elongation factor 2] + 4 S-adenosyl-L-methionine = diphthine methyl ester-[translation elongation factor 2] + 4 S-adenosyl-L-homocysteine + 3 H(+) [RHEA:42652]
Other members. Genes: Dph2 (BURBIS_R01464, A0A7K4T9P1)
